Penicillin and cephalosporin biosynthesis - Pyrenophora tritici-repentis
KEGG pathway ptrr00311
Organism: Pyrenophora tritici-repentis (Eukaryotes > Fungi > Ascomycetes > Dothideomycetes)
The steps and any description are KEGG's general ones. This genome's genes are matched to them by orthology.
Class: Metabolism > Biosynthesis of other secondary metabolites

## Reactions
- Cephalosporin C => (7R)-7-(5-Carboxy-5-oxopentanoyl)aminocephalosporinate. Cephalosporin C + H2O + Oxygen <=> (7R)-7-(5-Carboxy-5-oxopentanoyl)aminocephalosporinate + Ammonia + Hydrogen peroxide (R07400, EC 1.4.3.3). Catalysed by D-amino-acid oxidase: PtrM4_028160 (6338985), PtrM4_115470 (6342873).

## Other genes on the map
- PtrM4_126410 (6347713): isopenicillin-N N-acyltransferase like protein [K19200]
